Pathway: Nucleotide excision repair - Fretibacter rubidus
KEGG pathway frb03420
Organism: Fretibacter rubidus (Prokaryotes > Bacteria > Alphaproteobacteria > Fretibacter)
Genes are placed on KEGG's reference pathway by orthology. The organism may not use every step.
Only part of this genome's gene assignments is listed here.
Class: Genetic Information Processing > Replication and repair

Genes
* ligA (AB6B37_09040): DNA ligase (NAD+) [K01972; EC 6.5.1.2]
* polA (AB6B37_01205): DNA polymerase I [K02335; EC 2.7.7.7]
* AB6B37_09355: ATP-dependent helicase [K03657; EC 5.6.2.4]
* uvrA (AB6B37_09245): excinuclease ABC subunit A [K03701]
* uvrB (AB6B37_09190): excinuclease ABC subunit B [K03702]
* uvrC (AB6B37_02665): excinuclease ABC subunit C [K03703]
* mfd (AB6B37_05200): transcription-repair coupling factor (superfamily II helicase) [K03723; EC 5.6.2.4]
